Organism: Ceratophyllum demersum
Source: MapMan bin assignment (PLAZA 5.0)

Genes assigned to this bin (2):
- CDE10G0717
- CDE10G0963

MapMan bin: Cytoskeleton organisation > plastid movement > accessory motility factor (KAC)
Identifier: 20.5.2
Parent bin: Cytoskeleton organisation > plastid movement
